Phosphatidylethanolamine biosynthesis in Chryseobacterium koreense CCUG 49689

Class: Phospholipid metabolism. Proteins placed by automatic annotation (unreviewed entries).

Sub-pathway: phosphatidylethanolamine from CDP-diacylglycerol
Step 2 of 2: phosphatidylserine decarboxylase (EC 4.1.1.65). Genes: psd (ACM44_02415, A0A0J7J1M5)
  a 1,2-diacyl-sn-glycero-3-phospho-L-serine + H(+) = a 1,2-diacyl-sn-glycero-3-phosphoethanolamine + CO2 [RHEA:20828]
